Organism: Spirodela polyrhiza
Source: MapMan bin assignment (MapMan store resource 545)

Genes assigned to this bin (1):
- spipo6g0072600

MapMan bin: Protein homeostasis > proteolysis > metallopeptidase activities > FtsH endopeptidase activities > FtsH mitochondrial protease complexes > m-AAA protease heterodimers > component Fts3/10
Identifier: 19.4.5.8.1.2.1
Parent bin: Protein homeostasis > proteolysis > metallopeptidase activities > FtsH endopeptidase activities > FtsH mitochondrial protease complexes > m-AAA protease heterodimers
